Lipid A biosynthesis in Heyndrickxia coagulans DSM 1 ATCC 7050

Genome GCF_000832905.1 (Bacilli); 1 of 9 orthologous groups present.

- KdsA, 3-deoxy-D-manno-octulosonic acid (KDO) 8-phosphate synthase (COG2877; EC 2.5.1.55): BF29_RS14585 (WP_019722158.1, 280 aa)
  D-arabinose 5-phosphate + phosphoenolpyruvate + H2O = 3-deoxy-alpha-D-manno-2-octulosonate-8-phosphate + phosphate
Not found in this genome: LpxA (COG1043), LpxC (COG0774), LpxD (COG1044), LpxB (COG0763), LpxK (COG1663), KdsB (COG1212), KdtA (COG1519), LpxP (COG1560)
